A KEGG organism pathway
Organism: Acidithiobacillus ferrooxidans ATCC 53993 (Prokaryotes > Bacteria > other Pseudomonadota > Acidithiobacillus)
Derived from the reference map by orthology, which does not show that the pathway is active here.

Reaction sequence 1 (genes listed for only part of it)
(1) D-Glyceraldehyde 3-phosphate + Pyruvate <=> 1-Deoxy-D-xylulose 5-phosphate. Pyruvate + D-Glyceraldehyde 3-phosphate <=> 1-Deoxy-D-xylulose 5-phosphate + CO2 (R05636, EC 2.2.1.7). Catalysed by 1-deoxy-D-xylulose-5-phosphate synthase: Lferr_1642.
(2) 1-Deoxy-D-xylulose 5-phosphate => 2-C-Methyl-D-erythritol 4-phosphate. 2-C-Methyl-D-erythritol 4-phosphate + NADP+ <=> 1-Deoxy-D-xylulose 5-phosphate + NADPH + H+ (R05688, EC 1.1.1.267). Catalysed by 1-deoxy-D-xylulose-5-phosphate reductoisomerase: Lferr_1166.
(3) 2-C-Methyl-D-erythritol 4-phosphate => 4-(Cytidine 5'-diphospho)-2-C-methyl-D-erythritol. 2-C-Methyl-D-erythritol 4-phosphate + CTP <=> 4-(Cytidine 5'-diphospho)-2-C-methyl-D-erythritol + Diphosphate (R05633, EC 2.7.7.60). Catalysed by 2-C-methyl-D-erythritol 4-phosphate cytidylyltransferase: Lferr_0540.
(4) 4-(Cytidine 5'-diphospho)-2-C-methyl-D-erythritol => 2-Phospho-4-(cytidine 5'-diphospho)-2-C-methyl-D-erythritol. 4-(Cytidine 5'-diphospho)-2-C-methyl-D-erythritol + ATP <=> 2-Phospho-4-(cytidine 5'-diphospho)-2-C-methyl-D-erythritol + ADP (R05634, EC 2.7.1.148). Catalysed by 4-diphosphocytidyl-2-C-methyl-D-erythritol kinase: Lferr_2384.
(5) 2-Phospho-4-(cytidine 5'-diphospho)-2-C-methyl-D-erythritol => 2-C-Methyl-D-erythritol 2,4-cyclodiphosphate. 2-Phospho-4-(cytidine 5'-diphospho)-2-C-methyl-D-erythritol <=> 2-C-Methyl-D-erythritol 2,4-cyclodiphosphate + CMP (R05637, EC 4.6.1.12). Catalysed by 2-C-methyl-D-erythritol 2,4-cyclodiphosphate synthase: Lferr_0541.
(6) 2-C-Methyl-D-erythritol 2,4-cyclodiphosphate => 1-Hydroxy-2-methyl-2-butenyl 4-diphosphate. 2-C-Methyl-D-erythritol 2,4-cyclodiphosphate + 2 Reduced ferredoxin <=> 1-Hydroxy-2-methyl-2-butenyl 4-diphosphate + H2O + 2 Oxidized ferredoxin (R08689, EC 1.17.7.1). Catalysed by (E)-4-hydroxy-3-methylbut-2-enyl-diphosphate synthase: Lferr_1605. Alternatively: 1-Hydroxy-2-methyl-2-butenyl 4-diphosphate + H2O + Oxidized flavodoxin <=> 2-C-Methyl-D-erythritol 2,4-cyclodiphosphate + Reduced flavodoxin (R10859, EC 1.17.7.3). Catalysed by (E)-4-hydroxy-3-methylbut-2-enyl-diphosphate synthase: Lferr_1605.
(7) 1-Hydroxy-2-methyl-2-butenyl 4-diphosphate => Isopentenyl diphosphate. 1-Hydroxy-2-methyl-2-butenyl 4-diphosphate + 2 Reduced ferredoxin + 2 H+ <=> Isopentenyl diphosphate + 2 Oxidized ferredoxin + H2O (R05884, EC 1.17.7.4). Catalysed by 4-hydroxy-3-methylbut-2-en-1-yl diphosphate reductase: Lferr_2858.
(8) Isopentenyl diphosphate <=> Dimethylallyl diphosphate. Reaction R01123. No gene is listed for this step.

Reaction sequence 2 (genes listed for only part of it)
(1) Dimethylallyl diphosphate + Isopentenyl diphosphate => Geranyl diphosphate. Dimethylallyl diphosphate + Isopentenyl diphosphate <=> Diphosphate + Geranyl diphosphate (R01658, EC 2.5.1.1). Catalysed by farnesyl diphosphate synthase: Lferr_1643.
(2) Geranyl diphosphate + Isopentenyl diphosphate => trans,trans-Farnesyl diphosphate. Geranyl diphosphate + Isopentenyl diphosphate <=> Diphosphate + trans,trans-Farnesyl diphosphate (R02003, EC 2.5.1.10). Catalysed by farnesyl diphosphate synthase: Lferr_1643.
(3) trans,trans-Farnesyl diphosphate + Isopentenyl diphosphate => Geranylgeranyl diphosphate. Reaction R02061. No gene is listed for this step.

Further reactions
trans-Anhydromevalonate 5-phosphate => Isopentenyl phosphate. trans-Anhydromevalonate 5-phosphate <=> Isopentenyl phosphate + CO2 (R12895, EC 4.1.1.126). Catalysed by flavin prenyltransferase: Lferr_0796.
1-Hydroxy-2-methyl-2-butenyl 4-diphosphate => Dimethylallyl diphosphate. Dimethylallyl diphosphate + 2 Oxidized ferredoxin + H2O <=> 1-Hydroxy-2-methyl-2-butenyl 4-diphosphate + 2 Reduced ferredoxin + 2 H+ (R08210, EC 1.17.7.4). Catalysed by 4-hydroxy-3-methylbut-2-en-1-yl diphosphate reductase: Lferr_2858.
trans,trans-Farnesyl diphosphate => di-trans,poly-cis-Undecaprenyl diphosphate. trans,trans-Farnesyl diphosphate + 8 Isopentenyl diphosphate <=> di-trans,poly-cis-Undecaprenyl diphosphate + 8 Diphosphate (R06447, EC 2.5.1.31). Catalysed by undecaprenyl diphosphate synthase: Lferr_1164.
trans,trans-Farnesyl diphosphate => all-trans-Octaprenyl diphosphate. trans,trans-Farnesyl diphosphate + 5 Isopentenyl diphosphate <=> all-trans-Octaprenyl diphosphate + 5 Diphosphate (R09248, EC 2.5.1.90). Catalysed by octaprenyl-diphosphate synthase: Lferr_2517.

Compounds on the reference map, across all species
Pyruvate; Acetyl-CoA; D-Glyceraldehyde 3-phosphate; Isopentenyl diphosphate; Dimethylallyl diphosphate; Acetoacetyl-CoA; Geranyl diphosphate; Geranylgeranyl diphosphate; (S)-3-Hydroxy-3-methylglutaryl-CoA; (R)-Mevalonate; trans,trans-Farnesyl diphosphate; (R)-5-Phosphomevalonate; (2E,6E)-Farnesol; (R)-5-Diphosphomevalonate; all-trans-Hexaprenyl diphosphate; cis-1,4-Polyisoprene; 2-trans,6-trans-Farnesal; all-trans-Nonaprenyl diphosphate; all-trans-Octaprenyl diphosphate; all-trans-Heptaprenyl diphosphate; Protein C-terminal S-farnesyl-L-cysteine; di-trans,poly-cis-Undecaprenyl diphosphate; Protein C-terminal S-farnesyl-L-cysteine methyl ester; Phytyl diphosphate; ditrans,polycis-Polyprenyl diphosphate; Polyprenol; 2-C-Methyl-D-erythritol 4-phosphate; 4-(Cytidine 5'-diphospho)-2-C-methyl-D-erythritol; 2-Phospho-4-(cytidine 5'-diphospho)-2-C-methyl-D-erythritol; 1-Deoxy-D-xylulose 5-phosphate; 2-C-Methyl-D-erythritol 2,4-cyclodiphosphate; 1-Hydroxy-2-methyl-2-butenyl 4-diphosphate; Isoprene; 2-cis,6-trans-Farnesyl diphosphate; all-trans-Decaprenyl diphosphate; trans,octacis-Decaprenyl diphosphate; Farnesylcysteine; 2-cis,6-cis-Farnesyl diphosphate; tritrans,heptacis-Undecaprenyl diphosphate; trans,polycis-Polyprenyl diphosphate; S-Farnesyl protein; trans,trans-Farnesyl phosphate; Isopentenyl phosphate; (R)-Mevalonate 3-phosphate; (R)-Mevalonate 3,5-bisphosphate; trans-Anhydromevalonate 5-phosphate

This pathway is Terpenoid backbone biosynthesis - Acidithiobacillus ferrooxidans ATCC 53993.
KEGG pathway afe00900
Class: Metabolism > Metabolism of terpenoids and polyketides

Terpenoids, also known as isoprenoids, are a large class of natural products consisting of isoprene (C5) units. There are two biosynthetic pathways, the mevalonate pathway and the non-mevalonate pathway or the MEP/DOXP pathway, for the terpenoid building blocks: isopentenyl diphosphate (IPP) and dimethylallyl diphosphate (DMAPP). The action of prenyltransferases then generates higher-order building blocks: geranyl diphosphate (GPP), farsenyl diphosphate (FPP), and geranylgeranyl diphosphate (GGPP), which are the precursors of monoterpenoids (C10), sesquiterpenoids (C15), and diterpenoids (C20), respectively. Condensation of these building blocks gives rise to the precursors of sterols (C30) and carotenoids (C40). The MEP/DOXP pathway is absent in higher animals and fungi, but in green plants the MEP/DOXP and mevalonate pathways co-exist in separate cellular compartments. The MEP/DOXP pathway, operating in the plastids, is responsible for the formation of essential oil monoterpenes and linalyl acetate, some sesquiterpenes, diterpenes, and carotenoids and phytol. The mevalonate pathway, operating in the cytosol, gives rise to triterpenes, sterols, and most sesquiterpenes.

Related pathways
Glycolysis / Gluconeogenesis; Ubiquinone and other terpenoid-quinone biosynthesis; Cysteine and methionine metabolism; Carotenoid biosynthesis; Sesquiterpenoid and triterpenoid biosynthesis
